Methylglyoxal degradation in Aspergillus bertholletiae

Class: Secondary metabolite metabolism. Proteins placed by automatic annotation (unreviewed entries).

Sub-pathway: (R)-lactate from methylglyoxal
Step 1 of 2: lactoylglutathione lyase (EC 4.4.1.5). Genes: BDV26DRAFT_273438 (A0A5N7ASD2)
  (R)-S-lactoylglutathione = methylglyoxal + glutathione [RHEA:19069]
Step 2 of 2: hydroxyacylglutathione hydrolase (EC 3.1.2.6). Genes: BDV26DRAFT_263877 (A0A5N7B5E7)
  an S-(2-hydroxyacyl)glutathione + H2O = a 2-hydroxy carboxylate + glutathione + H(+) [RHEA:21864]
